# Biosynthesis of unsaturated fatty acids - Streptomyces vietnamensis
KEGG pathway svt01040
Organism: Streptomyces vietnamensis (Prokaryotes > Bacteria > Actinomycetota > Streptomyces)
Derived from the reference map by orthology, which does not show that the pathway is active here.
Class: Metabolism > Lipid metabolism

## Reactions
  Palmitoyl-CoA => Hexadecanoic acid. Palmitoyl-CoA + H2O <=> CoA + Hexadecanoic acid (R01274, EC 3.1.2.2, 3.1.2.20, 3.1.2.-). Catalysed by acyl-CoA thioesterase I: SVTN_19260; acyl-CoA thioesterase II: SVTN_05460, SVTN_13700.
  Octadecanoyl-[acyl-carrier protein] => Oleoyl-[acyl-carrier protein]. Octadecanoyl-[acyl-carrier protein] + 2 Reduced ferredoxin + Oxygen + 2 H+ <=> Oleoyl-[acyl-carrier protein] + 2 Oxidized ferredoxin + 2 H2O (R03370, EC 1.14.19.2). Catalysed by acyl-[acyl-carrier protein] desaturase: SVTN_31350.
  Stearoyl-CoA => Oleoyl-CoA. Stearoyl-CoA + 2 Ferrocytochrome b5 + Oxygen + 2 H+ <=> Oleoyl-CoA + 2 Ferricytochrome b5 + 2 H2O (R02222, EC 1.14.19.1). Catalysed by stearoyl-CoA desaturase (Delta-9 desaturase): SVTN_15480.
  Palmitoyl-CoA => Palmitoleoyl-CoA. Palmitoyl-CoA + 2 Ferrocytochrome b5 + Oxygen + 2 H+ <=> Palmitoleoyl-CoA + 2 Ferricytochrome b5 + 2 H2O (R12173, EC 1.14.19.1). Catalysed by stearoyl-CoA desaturase (Delta-9 desaturase): SVTN_15480.

## Other genes on the map
  SVTN_15340: hypothetical protein
